Organism: endosymbiont of Tevnia jerichonana (vent Tica). Proteins placed by automatic annotation (unreviewed entries).

Member: glycerol-3-phosphate dehydrogenase [NAD(P)(+)] (EC 1.1.1.94); glycerol-3-phosphate dehydrogenase (NAD(+)) (EC 1.1.1.8). Genes: gpsA (TevJSym_at00220, G2FH39)
  sn-glycerol 3-phosphate + NAD(+) = dihydroxyacetone phosphate + NADH + H(+) [RHEA:11092]
  sn-glycerol 3-phosphate + NADP(+) = dihydroxyacetone phosphate + NADPH + H(+) [RHEA:11096]

Pathway: glycerophospholipid metabolism (membrane lipid metabolism) in endosymbiont of Tevnia jerichonana (vent Tica).
